Glycerol fermentation in Madurella mycetomatis

Class: Polyol metabolism. Proteins placed by automatic annotation (unreviewed entries).

Sub-pathway: glycerone phosphate from glycerol (oxidative route)
Step 2 of 2: glycerone kinase (EC 2.7.1.29); triokinase (EC 2.7.1.28). Genes: MMYC01_204206 (A0A175W539), MMYC01_202702 (A0A175W9V7)
  dihydroxyacetone + ATP = dihydroxyacetone phosphate + ADP + H(+) [RHEA:15773]
  D-glyceraldehyde + ATP = D-glyceraldehyde 3-phosphate + ADP + H(+) [RHEA:13941]
